Thiamine biosynthesis in Flagellatimonas centrodinii R2A-3

Genome GCF_016918765.2 (Gammaproteobacteria); 6 of 11 orthologous groups present.

- ThiC, 4-amino-2-methyl-5-hydroxymethylpyrimidine (HMP) synthase ThiC (COG0422; EC 4.1.99.17): JN531_RS03080 (WP_228347391.1, 629 aa)
  5-amino-1-(5-phospho-beta-D-ribosyl)imidazole + S-adenosyl-L-methionine = 4-amino-2-methyl-5-(phosphooxymethyl)pyrimidine + CO + 5'-deoxyadenosine + formate + L-methionine + 3 H(+)
- ThiD, Hydroxymethylpyrimidine/phosphomethylpyrimidine kinase (COG0351; EC 2.7.1.49;EC 2.7.4.7): JN531_RS09020 (WP_228348539.1, 252 aa)
  4-amino-5-hydroxymethyl-2-methylpyrimidine + ATP = 4-amino-2-methyl-5-(phosphooxymethyl)pyrimidine + ADP + H(+); 4-amino-2-methyl-5-(phosphooxymethyl)pyrimidine + ATP = 4-amino-2-methyl-5-(diphosphooxymethyl)pyrimidine + ADP
- ThiS, Sulfur carrier protein ThiS (COG2104): JN531_RS05150 (WP_228347790.1, 66 aa)
- ThiE, Thiamine monophosphate synthase (COG0352; EC 2.5.1.3): JN531_RS02120 (WP_228347207.1, 322 aa), JN531_RS09015 (WP_228348538.1, 218 aa)
  (1) 2-[(2R,5Z)-2-carboxy-4-methylthiazol-5(2H)-ylidene]ethyl phosphate + 4-amino-2-methyl-5-(diphosphooxymethyl)pyrimidine + 2 H(+) = thiamine phosphate + CO2 + diphosphate. (2) 2-(2-carboxy-4-methylthiazol-5-yl)ethyl phosphate + 4-amino-2-methyl-5-(diphosphooxymethyl)pyrimidine + 2 H(+) = thiamine phosphate + CO2 + diphosphate. (3) 4-methyl-5-(2-phosphooxyethyl)-thiazole + 4-amino-2-methyl-5-(diphosphooxymethyl)pyrimidine + H(+) = thiamine phosphate + diphosphate
- ThiG, Thiazole synthase ThiGH, ThiG subunit (COG2022; EC 2.8.1.10): JN531_RS05160 (WP_228347791.1, 261 aa)
  [ThiS sulfur-carrier protein]-C-terminal-Gly-aminoethanethioate + 2-iminoacetate + 1-deoxy-D-xylulose 5-phosphate = [ThiS sulfur-carrier protein]-C-terminal Gly-Gly + 2-[(2R,5Z)-2-carboxy-4-methylthiazol-5(2H)-ylidene]ethyl phosphate + 2 H2O + H(+)
- ThiL, Thiamine monophosphate kinase (COG0611; EC 2.7.4.16): JN531_RS13945 (WP_228349466.1, 313 aa)
  thiamine phosphate + ATP = thiamine diphosphate + ADP
Not found in this genome: ThiI (COG0301), ThiH (COG1060), ThiM (COG2145), ThiN (COG1564), ThiR (COG1992)
